Organism: Chitinophaga rupis. Proteins placed by automatic annotation (unreviewed entries).

Other members. Genes: SAMN04488505_10194 (A0A1H7GJY3), SAMN04488505_101477 (A0A1H7I6M0), SAMN04488505_102501 (A0A1H7R2B8)

Pathway: methylamine degradation (one-carbon metabolism) in Chitinophaga rupis.
